Phytohormone action > ethylene > perception and signal transduction > signal modulator (ARGOS)
Marchantia polymorpha, MapMan bin assignment (PLAZA 5.0)

Identifier: 11.5.2.4
Parent bin: Phytohormone action > ethylene > perception and signal transduction

Genes assigned to this bin (1):
- Mapoly0020s0138
